Selenocompound metabolism - Streptomyces auratus
KEGG pathway sauh00450
Organism: Streptomyces auratus (Prokaryotes > Bacteria > Actinomycetota > Streptomyces)
Genes are placed on KEGG's reference pathway by orthology. The organism may not use every step.
Class: Metabolism > Metabolism of other amino acids

## Reactions
  L-Selenocysteine => L-Alanine + Hydrogen selenide. L-Selenocysteine + Reduced acceptor <=> Hydrogen selenide + L-Alanine + Acceptor (R03599, EC 4.4.1.16). Catalysed by cysteine desulfurase / selenocysteine lyase: SU9_000600, SU9_007495.
  Selenate => Adenylyl selenate. ATP + Selenate <=> Diphosphate + Adenylyl selenate (R04929, EC 2.7.7.4). Catalysed by sulfate adenylyltransferase subunit 1: SU9_027740; sulfate adenylyltransferase subunit 2: cysD (SU9_027745).
  Se-Methyl-L-selenocysteine => Methaneselenol. Se-Methyl-L-selenocysteine + H2O <=> Pyruvate + Ammonia + Methaneselenol (R09366, EC 4.4.1.1). Catalysed by cystathionine gamma-lyase: SU9_017460.
  L-Selenocysteine => L-Selenocystathionine. O-Phosphorylhomoserine + L-Selenocysteine <=> L-Selenocystathionine + Orthophosphate (R04944, EC 2.5.1.48). Catalysed by cystathionine gamma-synthase: SU9_002740, SU9_022040.
  L-Selenocystathionine => Selenohomocysteine. L-Selenocystathionine + H2O <=> Selenohomocysteine + Ammonia + Pyruvate (R04941, EC 4.4.1.13). Catalysed by cysteine-S-conjugate beta-lyase: SU9_002210, SU9_017115.
  Selenohomocysteine => L-Selenomethionine. Selenohomocysteine + 5-Methyltetrahydropteroyltri-L-glutamate <=> L-Selenomethionine + Tetrahydropteroyltri-L-glutamate (R09365, EC 2.1.1.13, 2.1.1.14). Catalysed by 5-methyltetrahydrofolate--homocysteine methyltransferase: metH (SU9_006055); 5-methyltetrahydropteroyltriglutamate--homocysteine methyltransferase: metE (SU9_027915).
  L-Selenomethionine => Methaneselenol. L-Selenomethionine + H2O <=> Methaneselenol + Ammonia + 2-Oxobutanoate (R04770, EC 4.4.1.1, 4.4.1.11). Catalysed by cystathionine gamma-lyase: SU9_017460; methionine-gamma-lyase: SU9_000200.
  L-Selenomethionine => Selenomethionyl-tRNA(Met). ATP + L-Selenomethionine + tRNA(Met) <=> AMP + Diphosphate + Selenomethionyl-tRNA(Met) (R04773, EC 6.1.1.10). Catalysed by methionyl-tRNA synthetase: SU9_016740.
  L-Selenocysteine => L-Selenocystathionine. O-Succinyl-L-homoserine + L-Selenocysteine <=> L-Selenocystathionine + Succinate (R04946, EC 2.5.1.48). Catalysed by cystathionine gamma-synthase: SU9_002740, SU9_022040.
  Selenate => Selenite. Selenite + H2O + Ferricytochrome c <=> Selenate + Ferrocytochrome c (R07229, EC 1.97.1.9). Catalysed by putative selenate reductase molybdopterin-binding subunit: SU9_006500.
  Selenite => Hydrogen selenide. Hydrogen selenide + 3 NADP+ + 3 H2O <=> Selenite + 3 NADPH + 5 H+ (R03596, EC 1.8.1.9). Catalysed by thioredoxin reductase (NADPH): SU9_001500, trxB (SU9_017270).
  Methylselenic acid => Methaneselenol. 2 NADPH + 2 H+ + Methylselenic acid <=> 2 NADP+ + 2 H2O + Methaneselenol (R09372, EC 1.8.1.9). Catalysed by thioredoxin reductase (NADPH): SU9_001500, trxB.
